Glycine, serine and threonine metabolism - Halomicrobium sp. LC1Hm
KEGG pathway hall00260
Organism: Halomicrobium sp. LC1Hm (Prokaryotes > Archaea > Methanobacteriota > Halomicrobium)
The steps and any description are KEGG's general ones. This genome's genes are matched to them by orthology.
Class: Metabolism > Amino acid metabolism

Threonine biosynthesis, aspartate => homoserine => threonine (module M00018, complete in this genome)
1. L-Aspartate => 4-Phospho-L-aspartate. ATP + L-Aspartate <=> ADP + 4-Phospho-L-aspartate (R00480, EC 2.7.2.4). Catalysed by aspartate kinase: lysC (LC1Hm_3270).
2. 4-Phospho-L-aspartate => L-Aspartate 4-semialdehyde. L-Aspartate 4-semialdehyde + Orthophosphate + NADP+ <=> 4-Phospho-L-aspartate + NADPH + H+ (R02291, EC 1.2.1.11). Catalysed by aspartate-semialdehyde dehydrogenase: asd (LC1Hm_1902).
3. L-Aspartate 4-semialdehyde <=> L-Homoserine. L-Homoserine + NAD+ <=> L-Aspartate 4-semialdehyde + NADH + H+ (R01773, EC 1.1.1.3). Catalysed by homoserine dehydrogenase: hom (LC1Hm_2978). Alternatively: L-Homoserine + NADP+ <=> L-Aspartate 4-semialdehyde + NADPH + H+ (R01775, EC 1.1.1.3). Catalysed by homoserine dehydrogenase: hom.
4. L-Homoserine => O-Phospho-L-homoserine. ATP + L-Homoserine <=> ADP + O-Phospho-L-homoserine (R01771, EC 2.7.1.39). Catalysed by homoserine kinase: thrB (LC1Hm_0686).
5. O-Phospho-L-homoserine => L-Threonine. O-Phospho-L-homoserine + H2O <=> L-Threonine + Orthophosphate (R01466, EC 4.2.3.1). Catalysed by threonine synthase: thrC2 (LC1Hm_1748), thrC (LC1Hm_0268), thrC3 (LC1Hm_2232), thrC4 (LC1Hm_3299).

Glycine cleavage system (module M00621, complete in this genome)
1. Glycine + Lipoylprotein <=> [Protein]-S8-aminomethyldihydrolipoyllysine + CO2 (R03425, EC 1.4.4.2). Catalysed by glycine cleavage system P protein (glycine dehydrogenase) subunit 1: gcvPA (LC1Hm_1217); glycine cleavage system P protein (glycine dehydrogenase) subunit 2: gcvPB (LC1Hm_1218).
2. [Protein]-S8-aminomethyldihydrolipoyllysine + Tetrahydrofolate <=> Dihydrolipoylprotein + 5,10-Methylenetetrahydrofolate + Ammonia (R04125, EC 2.1.2.10). Catalysed by glycine cleavage system T protein (aminomethyltransferase): gcvT2 (LC1Hm_2797), gcvT (LC1Hm_1214).
3. Dihydrolipoylprotein => Lipoylprotein. Dihydrolipoylprotein + NAD+ <=> Lipoylprotein + NADH + H+ (R03815, EC 1.8.1.4). Catalysed by dihydrolipoyl dehydrogenase: lpd (LC1Hm_0245).
4. From the substrate of step 2: Glycine + Tetrahydrofolate => Ammonia + 5,10-Methylenetetrahydrofolate. Glycine + Tetrahydrofolate + NAD+ <=> 5,10-Methylenetetrahydrofolate + Ammonia + CO2 + NADH + H+ (R01221, EC 1.4.1.27). Catalysed by glycine cleavage system P protein (glycine dehydrogenase) subunit 1: gcvPA; glycine cleavage system P protein (glycine dehydrogenase) subunit 2: gcvPB; dihydrolipoyl dehydrogenase: lpd; glycine cleavage system T protein (aminomethyltransferase): gcvT2, gcvT; glycine cleavage system H protein: gcvH (LC1Hm_1215).

Serine biosynthesis, glycerate-3P => serine (module M00020, partly present)
1. 3-Phospho-D-glycerate <=> 3-Phosphonooxypyruvate. 3-Phospho-D-glycerate + NAD+ <=> 3-Phosphonooxypyruvate + NADH + H+ (R01513, EC 1.1.1.95). Catalysed by D-3-phosphoglycerate dehydrogenase / 2-oxoglutarate reductase: serA2 (LC1Hm_2744), serA3 (LC1Hm_3301).
2. 3-Phosphonooxypyruvate <=> O-Phospho-L-serine. Reaction R04173. No gene is listed for this step.
3. O-Phospho-L-serine => L-Serine. O-Phospho-L-serine + H2O <=> L-Serine + Orthophosphate (R00582, EC 3.1.3.3). Catalysed by phosphoserine phosphatase: serB (LC1Hm_0008).

Further reactions
Glycine <=> L-Serine. 5,10-Methylenetetrahydrofolate + Glycine + H2O <=> Tetrahydrofolate + L-Serine (R00945, EC 2.1.2.1). Catalysed by glycine hydroxymethyltransferase: glyA2 (LC1Hm_2242), glyA (LC1Hm_1609).
L-Serine => Pyruvate. L-Serine <=> Pyruvate + Ammonia (R00220, EC 4.3.1.19). Catalysed by threonine dehydratase: ilvA (LC1Hm_4092), ilvA (LC1Hm_0259).
L-Threonine <=> Glycine. L-Threonine <=> Glycine + Acetaldehyde (R00751, EC 4.1.2.48). Catalysed by threonine aldolase: ltaE (LC1Hm_1382).
Glycine <=> L-Allothreonine. L-Allothreonine <=> Glycine + Acetaldehyde (R06171, EC 4.1.2.48). Catalysed by threonine aldolase: ltaE.
L-Threonine => 2-Oxobutanoate. L-Threonine <=> 2-Oxobutanoate + Ammonia (R00996, EC 4.3.1.19). Catalysed by threonine dehydratase: ilvA.
L-Serine => L-Tryptophan. L-Serine + Indoleglycerol phosphate <=> L-Tryptophan + D-Glyceraldehyde 3-phosphate + H2O (R02722, EC 4.2.1.20). Catalysed by tryptophan synthase alpha chain: trpA (LC1Hm_2376); tryptophan synthase beta chain: trpB2 (LC1Hm_3114), trpB (LC1Hm_2375).
D-Glycerate => 2-Phospho-D-glycerate. D-Glycerate + ATP <=> 2-Phospho-D-glycerate + ADP (R08572, EC 2.7.1.165). Catalysed by glycerate 2-kinase: gckA (LC1Hm_4126).
2-Phospho-D-glycerate <=> 3-Phospho-D-glycerate (R01518, EC 5.4.2.12). Catalysed by 2,3-bisphosphoglycerate-independent phosphoglycerate mutase: gpmI (LC1Hm_0823).

Modules complete in this genome
Threonine biosynthesis, aspartate => homoserine => threonine (M00018)
Glycine cleavage system (M00621)
